Nitrate reduction (assimilation) in Pseudoduganella lurida

Class: Nitrogen metabolism. Proteins placed by automatic annotation (unreviewed entries).

Other members. Genes: IP91_01898 (A0A562RAJ0)
